RNA processing > organelle machinery > ribonuclease activities > endoribonuclease (RNC3/4)
Capsicum annuum, MapMan bin assignment (PLAZA 5.0)

Identifier: 16.11.1.8
Parent bin: RNA processing > organelle machinery > ribonuclease activities

Genes assigned to this bin (1):
- CAN.G1389.13
